Complex: Predicted complex C22orf15-LIMK1-RBFOX3-RXFP2 and others
Organism: Homo sapiens
Complex Portal accession: CPX-22626

Components:
1. RBFOX3 (RNA binding protein fox-1 homolog 3, UniProt A6NFN3)
2. LIMK1 (LIM domain kinase 1, UniProt P53667)
3. SACK1F (Scaffolding CK1 anchoring protein F, UniProt Q8NEG4)
4. RXFP2 (Relaxin receptor 2, UniProt Q8WXD0)
5. C22orf15 (Uncharacterized protein C22orf15, UniProt Q8WYQ4)

hu.MAP: huMAP3_15241.1
Evidence: machine learning method evidence used in automatic assertion (ECO:0008004)